Fatty acid metabolism in Nyctibius bracteatus

Class: Lipid metabolism. Proteins placed by automatic annotation (unreviewed entries).

Other members. Genes: Tmem189 (NYCBRA_R01524, A0A7K8SH19)
